Protein modification > targeting peptide maturation > mitochondrion > targeting peptid degrading peptidase (PreP)
Chenopodium quinoa, MapMan bin assignment (PLAZA 5.0)

Identifier: 18.11.2.6
Parent bin: Protein modification > targeting peptide maturation > mitochondrion

Genes assigned to this bin (2):
- LOC110704966 (presequence protease 1, chloroplastic/mitochondrial-like)
- LOC110698582 (presequence protease 1, chloroplastic/mitochondrial-like)
